FMN biosynthesis in Chanos chanos

Class: Cofactor biosynthesis. Proteins placed by automatic annotation (unreviewed entries).

Sub-pathway: FMN from riboflavin (ATP route)
Step 1 of 1: riboflavin kinase (EC 2.7.1.26). Genes: rfk (A0A6J2UXK2)
  riboflavin + ATP = FMN + ADP + H(+) [RHEA:14357]
